Riboflavin biosynthesis in Agromyces ramosus

Class: Cofactor biosynthesis. Proteins placed by automatic annotation (unreviewed entries).

Sub-pathway: 2-hydroxy-3-oxobutyl phosphate from D-ribulose 5-phosphate
Step 1 of 1: 3,4-dihydroxy-2-butanone-4-phosphate synthase (EC 4.1.99.12); GTP cyclohydrolase II (EC 3.5.4.25). Genes: ribA (EV187_0403, A0A4Q7MIA4)
  D-ribulose 5-phosphate = (2S)-2-hydroxy-3-oxobutyl phosphate + formate + H(+) [RHEA:18457]
  GTP + 4 H2O = 2,5-diamino-6-hydroxy-4-(5-phosphoribosylamino)-pyrimidine + formate + 2 phosphate + 3 H(+) [RHEA:23704]

Sub-pathway: 5-amino-6-(D-ribitylamino)uracil from GTP
Step 2 of 4: diaminohydroxyphosphoribosylaminopyrimidine deaminase (EC 3.5.4.26); 5-amino-6-(5-phosphoribosylamino)uracil reductase (EC 1.1.1.193). Genes: EV187_0401 (A0A4Q7MMU5)
  2,5-diamino-6-hydroxy-4-(5-phosphoribosylamino)-pyrimidine + H2O + H(+) = 5-amino-6-(5-phospho-D-ribosylamino)uracil + NH4(+) [RHEA:21868]
  5-amino-6-(5-phospho-D-ribitylamino)uracil + NADP(+) = 5-amino-6-(5-phospho-D-ribosylamino)uracil + NADPH + H(+) [RHEA:17845]

Sub-pathway: riboflavin from 2-hydroxy-3-oxobutyl phosphate and 5-amino-6-(D-ribitylamino)uracil
Step 1 of 2: 6,7-dimethyl-8-ribityllumazine synthase (EC 2.5.1.78). Genes: ribH (EV187_0404, A0A4Q7MMI3)
  (2S)-2-hydroxy-3-oxobutyl phosphate + 5-amino-6-(D-ribitylamino)uracil = 6,7-dimethyl-8-(1-D-ribityl)lumazine + phosphate + 2 H2O + H(+) [RHEA:26152]
